# Mismatch repair - Sphingomonas morindae
KEGG pathway smor03430
Organism: Sphingomonas morindae (Prokaryotes > Bacteria > Alphaproteobacteria > Sphingomonas)
The steps and any description are KEGG's general ones. This genome's genes are matched to them by orthology.
Only part of this genome's gene assignments is listed here.
Class: Genetic Information Processing > Replication and repair

[Genes]
- ligA (LHA26_02320): NAD-dependent DNA ligase LigA [K01972; EC 6.5.1.2]
- dnaE (LHA26_13645): DNA polymerase III subunit alpha [K02337; EC 2.7.7.7]
- dnaN (LHA26_07115): DNA polymerase III subunit beta [K02338; EC 2.7.7.7]
- LHA26_15400: DNA polymerase III subunit delta' [K02341; EC 2.7.7.7]
- dnaQ (LHA26_07245): DNA polymerase III subunit epsilon [K02342; EC 2.7.7.7]
- LHA26_11240: DNA polymerase III subunit gamma/tau [K02343; EC 2.7.7.7]
- ssb (LHA26_02465): single-stranded DNA-binding protein [K03111]
- LHA26_19430: single-stranded DNA-binding protein [K03111]
- mutS (LHA26_02500): DNA mismatch repair protein MutS [K03555]
- mutL (LHA26_15150): DNA mismatch repair endonuclease MutL [K03572]
- xseA (LHA26_02270): exodeoxyribonuclease VII large subunit [K03601; EC 3.1.11.6]
- LHA26_00110: exodeoxyribonuclease VII small subunit [K03602; EC 3.1.11.6]
- LHA26_12800: UvrD-helicase domain-containing protein [K03657; EC 5.6.2.4]
- LHA26_15770: DNA adenine methylase [K06223; EC 2.1.1.72]
- recJ (LHA26_04635): single-stranded-DNA-specific exonuclease RecJ [K07462; EC 3.1.-.-]
- LHA26_18425: 3'-5' exonuclease [K10857; EC 3.1.11.-]
